Molybdopterin biosynthesis in Atlantibacter hermannii ATCC 33651

Genome GCF_008064855.1 (Gammaproteobacteria); 12 of 12 orthologous groups present.

- ModA, ABC-type molybdate transport system, periplasmic component (COG0725): FV157_RS01490 (WP_148051583.1, 257 aa)
- ModB, ABC-type molybdate transport system, permease component (COG4149): FV157_RS01485 (WP_002438537.1, 229 aa)
- ModC, ABC-type molybdate transport system, ATPase component (COG4148): FV157_RS01480 (WP_148051582.1, 352 aa)
- MoaA, GTP 3',8-cyclase MoaA (COG2896; EC 4.1.99.22): FV157_RS01390 (WP_142984652.1, 329 aa)
  GTP + AH2 + S-adenosyl-L-methionine = (8S)-3',8-cyclo-7,8-dihydroguanosine 5'-triphosphate + 5'-deoxyadenosine + L-methionine + A + H(+)
- MoaC, Molybdenum cofactor biosynthesis enzyme MoaC (COG0315; EC 4.6.1.17): FV157_RS01380 (WP_002438501.1, 160 aa)
  (8S)-3',8-cyclo-7,8-dihydroguanosine 5'-triphosphate = cyclic pyranopterin phosphate + diphosphate
- MoaE, Molybdopterin synthase catalytic subunit MoaE (COG0314; EC 2.8.1.12): FV157_RS01370 (WP_002438498.1, 150 aa)
  2 [molybdopterin-synthase sulfur-carrier protein]-C-terminal-Gly-aminoethanethioate + cyclic pyranopterin phosphate + H2O = molybdopterin + 2 [molybdopterin-synthase sulfur-carrier protein]-C-terminal Gly-Gly + 2 H(+)
- MoaD, Molybdopterin synthase sulfur carrier subunit MoaD (COG1977; EC 2.8.1.12): FV157_RS01375 (WP_002438499.1, 81 aa)
  2 [molybdopterin-synthase sulfur-carrier protein]-C-terminal-Gly-aminoethanethioate + cyclic pyranopterin phosphate + H2O = molybdopterin + 2 [molybdopterin-synthase sulfur-carrier protein]-C-terminal Gly-Gly + 2 H(+)
- MobA, Molybdopterin-guanine dinucleotide biosynthesis protein A (COG0746; EC 2.7.7.77): FV157_RS07955 (WP_148052050.1, 191 aa)
  Mo-molybdopterin + GTP + H(+) = Mo-molybdopterin guanine dinucleotide + diphosphate
- MobB, Molybdopterin-guanine dinucleotide biosynthesis adapter protein (COG1763): FV157_RS07960 (WP_148052051.1, 170 aa)
- ThiF, Molybdopterin biosynthesis adenylyltransferase (COG0476; EC 2.7.7.80): FV157_RS06730 (WP_148051978.1, 251 aa), FV157_RS15280 (WP_148052603.1, 249 aa)
  [molybdopterin-synthase sulfur-carrier protein]-C-terminal Gly-Gly + ATP + H(+) = [molybdopterin-synthase sulfur-carrier protein]-C-terminal Gly-Gly-AMP + diphosphate
- MoeA, Molybdopterin Mo-transferase (COG0303; EC 2.10.1.1): FV157_RS15285 (WP_148052604.1, 410 aa)
  adenylyl-molybdopterin + molybdate = Mo-molybdopterin + AMP + H(+)
- MoaB, Molybdopterin adenylyltransferase MoaB/MogA (COG0521; EC 2.7.7.75): FV157_RS01385 (WP_002438503.1, 170 aa), FV157_RS05065 (WP_148051871.1, 195 aa)
  molybdopterin + ATP + H(+) = adenylyl-molybdopterin + diphosphate
